# Pavir.1KG407200 targets (part 3 of 3)

Organism: Panicum virgatum
Source: PlantRegMap
Method: promoter motif matches that lie in conserved elements or pass the FunTFBS conservation filter

Targets with a motif in a conserved element, continued:
Pavir.1NG041100, Pavir.2NG646200, Pavir.2KG397400, Pavir.6KG360800, Pavir.2NG453800, Pavir.1KG394900, Pavir.5KG570700, Pavir.6KG307500, Pavir.7NG343200, Pavir.J675900, Pavir.9NG164800, Pavir.J495200, Pavir.2KG373700, Pavir.8KG013200, Pavir.5NG596300, Pavir.5NG163900, Pavir.1NG427800, Pavir.5NG388500, Pavir.9KG036000, Pavir.2KG136300, Pavir.5NG286100, Pavir.6KG333000, Pavir.3NG186200, Pavir.9KG337300, Pavir.9NG070200,
Pavir.6KG133000, Pavir.9NG435300, Pavir.5KG196500, Pavir.5NG032700, Pavir.8NG227700, Pavir.1KG431500, Pavir.9KG275200, Pavir.6KG204400, Pavir.7KG223000, Pavir.6NG183400, Pavir.1KG012600, Pavir.6KG121000, Pavir.3KG159800, Pavir.J515700, Pavir.2KG133700, Pavir.2NG077300, Pavir.1KG529600, Pavir.3KG343300, Pavir.7KG146900, Pavir.9KG535900, Pavir.1NG276100, Pavir.3NG045800, Pavir.J258300, Pavir.3NG146100, Pavir.6KG064300,
Pavir.4NG094700, Pavir.1NG457900, Pavir.8NG191200, Pavir.9NG332800, Pavir.5KG451100, Pavir.7KG367700, Pavir.5KG706900, Pavir.5NG198800, Pavir.5KG722400, Pavir.3KG524100, Pavir.2NG504800, Pavir.7NG426500, Pavir.3NG021000, Pavir.1KG125000, Pavir.2KG399700, Pavir.1NG074000, Pavir.3KG458300, Pavir.8KG292500, Pavir.9KG157400, Pavir.4KG385400, Pavir.5NG404700, Pavir.J193000, Pavir.5NG567900, Pavir.8KG044600, Pavir.9KG584300,
Pavir.5KG202500, Pavir.5KG344400, Pavir.1NG558200, Pavir.1NG021300, Pavir.J574000, Pavir.5NG112100, Pavir.9NG626700, Pavir.8KG188100, Pavir.J513300, Pavir.2NG532900, Pavir.5KG650700, Pavir.5KG417300, Pavir.5NG527100, Pavir.5KG467200, Pavir.J462500, Pavir.9NG621100, Pavir.5NG454700, Pavir.5KG080800, Pavir.9KG410600, Pavir.5NG199100, Pavir.9NG278900, Pavir.7NG308800, Pavir.5NG597500, Pavir.9KG235400, Pavir.5KG028600,
Pavir.7KG322000, Pavir.2NG076600, Pavir.6NG350000, Pavir.J581900, Pavir.4NG247200, Pavir.3KG366200, Pavir.7KG045400, Pavir.9NG676300, Pavir.6KG039600, Pavir.9KG393800, Pavir.7KG284100, Pavir.1NG409100, Pavir.9KG147800, Pavir.4NG021400, Pavir.4NG098700, Pavir.9NG146100, Pavir.6NG265700, Pavir.2KG247600, Pavir.5KG775200, Pavir.9NG301300, Pavir.9NG397400, Pavir.3NG213100, Pavir.7KG280600, Pavir.3NG186100, Pavir.5KG696100,
Pavir.1KG505900, Pavir.5KG779900, Pavir.5KG394600, Pavir.5NG088400, Pavir.9NG027600, Pavir.7KG412600, Pavir.9NG606200, Pavir.2NG348200, Pavir.9NG692600, Pavir.9NG366400, Pavir.9NG110400, Pavir.4KG304000, Pavir.5KG724500, Pavir.5KG768100, Pavir.8NG217600, Pavir.1NG457500, Pavir.5KG003800, Pavir.9KG562500, Pavir.1NG046400, Pavir.9NG553000, Pavir.2KG385100, Pavir.7KG260700, Pavir.1NG522700, Pavir.9NG264700, Pavir.9KG223700,
Pavir.4NG181600, Pavir.3KG120900, Pavir.J205800, Pavir.7NG199900, Pavir.7KG004400, Pavir.1NG263700, Pavir.5NG077700, Pavir.6NG316600, Pavir.6KG390900, Pavir.1KG486700, Pavir.5NG036300, Pavir.9KG099600, Pavir.6KG086500, Pavir.5NG101200, Pavir.1NG424000, Pavir.5KG598600, Pavir.7KG105900, Pavir.5NG051800, Pavir.9KG087200, Pavir.3NG185400, Pavir.3NG185500, Pavir.2KG058200, Pavir.9NG177000, Pavir.6NG296800, Pavir.7NG037400,
Pavir.3KG468900, Pavir.3NG272700, Pavir.J121200, Pavir.5KG565300, Pavir.8NG342000, Pavir.7KG371300, Pavir.5KG603100, Pavir.7KG171900, Pavir.5KG170400, Pavir.9NG239100, Pavir.9KG181800, Pavir.9KG310500, Pavir.2KG333500, Pavir.9KG239500, Pavir.9KG177700, Pavir.6KG054500, Pavir.4KG020800, Pavir.3KG172200, Pavir.4KG387700, Pavir.6NG351500, Pavir.6KG169000, Pavir.8KG278800, Pavir.3NG142000, Pavir.J349800, Pavir.5KG048800,
Pavir.4KG373300, Pavir.3NG005800, Pavir.7KG356900, Pavir.5NG564700, Pavir.3KG355500, Pavir.5NG396800, Pavir.7NG341900, Pavir.9NG023600, Pavir.7NG445400, Pavir.5NG051600, Pavir.4NG328700, Pavir.9KG020600, Pavir.1KG474100, Pavir.5KG725400, Pavir.2NG488100, Pavir.1KG221900, Pavir.3KG477600, Pavir.4NG316100, Pavir.9KG300700, Pavir.5NG063400, Pavir.2KG356900, Pavir.5NG173200, Pavir.3KG338100, Pavir.9KG019200, Pavir.8KG192600,
Pavir.2NG429800, Pavir.1NG279600, Pavir.9NG365600, Pavir.2NG389000, Pavir.9KG252600, Pavir.2NG359900, Pavir.1KG313800, Pavir.J755800, Pavir.7NG436600, Pavir.8KG330700, Pavir.9KG622000, Pavir.9KG540100, Pavir.5KG497500, Pavir.6KG365500, Pavir.3NG276400, Pavir.9KG296400, Pavir.3KG457200, Pavir.5KG620900, Pavir.5KG361700, Pavir.4KG192600, Pavir.7KG220400, Pavir.7NG234900, Pavir.7KG319900, Pavir.4NG284400, Pavir.2KG497500,
Pavir.2NG016800, Pavir.5KG405500, Pavir.9KG450000, Pavir.5NG605800, Pavir.4KG138900, Pavir.9NG681500, Pavir.3KG062600, Pavir.9KG649100, Pavir.8NG019100, Pavir.1KG420300, Pavir.5NG000400, Pavir.2KG491100, Pavir.7NG159800, Pavir.J028500, Pavir.3NG314500, Pavir.9KG650900, Pavir.6KG253800, Pavir.9KG157900, Pavir.5KG769000, Pavir.4KG030200, Pavir.3KG520900, Pavir.7KG424700, Pavir.1NG520100, Pavir.2NG332100, Pavir.2KG530600,
Pavir.1NG046300, Pavir.3NG304100, Pavir.1NG458100, Pavir.9KG433200, Pavir.4NG090400, Pavir.9KG488600, Pavir.1KG226700, Pavir.2NG395900, Pavir.5KG740000, Pavir.J491100, Pavir.2KG246200, Pavir.7NG317900, Pavir.J490900, Pavir.7NG332000, Pavir.9NG254500, Pavir.4KG225700, Pavir.5NG088600, Pavir.8KG080200, Pavir.1KG377500, Pavir.4KG392200, Pavir.5KG217600, Pavir.9KG182400, Pavir.8KG062000, Pavir.7NG194600, Pavir.5KG356700,
Pavir.7KG257700, Pavir.2NG483800, Pavir.1KG408200, Pavir.8NG093100, Pavir.9NG592100, Pavir.9NG030800, Pavir.J260900, Pavir.1NG230000, Pavir.5NG538900, Pavir.6KG338000, Pavir.9NG259600, Pavir.4NG041600, Pavir.5KG699300, Pavir.9NG617700, Pavir.9NG663900, Pavir.1NG345600, Pavir.9NG362600, Pavir.4KG021500, Pavir.J010400, Pavir.J608800, Pavir.7KG391000, Pavir.5NG417700, Pavir.1NG019200, Pavir.1NG565400, Pavir.2NG488300,
Pavir.9NG068300, Pavir.5KG341500, Pavir.J402000, Pavir.3NG123700, Pavir.6NG023000, Pavir.3KG207100, Pavir.9NG708000, Pavir.5KG051500, Pavir.9KG158000, Pavir.9NG016700, Pavir.J553400, Pavir.1NG398200, Pavir.1NG512200, Pavir.5NG159400, Pavir.6KG136200, Pavir.5NG612500, Pavir.3NG080000, Pavir.6NG205200, Pavir.J086200, Pavir.6KG205600, Pavir.J181100, Pavir.J536400, Pavir.5NG147800, Pavir.6NG030900, Pavir.5NG347200,
Pavir.4KG159100, Pavir.J507200, Pavir.9NG463100, Pavir.3NG084500, Pavir.2NG605200, Pavir.9NG146000, Pavir.8NG100200, Pavir.2NG387400, Pavir.9NG532400, Pavir.1NG278300, Pavir.4NG234500, Pavir.1KG075500, Pavir.9NG064100, Pavir.4KG054500, Pavir.1NG446600, Pavir.3KG298200, Pavir.2NG483900, Pavir.5KG608400, Pavir.6KG013200, Pavir.3KG175800, Pavir.5NG507000, Pavir.3KG559600, Pavir.9NG362400, Pavir.4KG336200, Pavir.J271500,
Pavir.3NG255100, Pavir.4KG385600, Pavir.6KG265100, Pavir.1KG037300, Pavir.9NG663800, Pavir.9NG107400, Pavir.5NG575100, Pavir.4KG179400, Pavir.9NG688400, Pavir.9KG457400, Pavir.2NG632800, Pavir.7NG408400, Pavir.1KG308800, Pavir.2NG144600, Pavir.3KG245500, Pavir.9KG186300, Pavir.6NG204900, Pavir.1KG516600, Pavir.5NG552600, Pavir.4NG181200, Pavir.6KG249900, Pavir.2KG146400, Pavir.1KG209900, Pavir.5NG071700, Pavir.2NG564400,
Pavir.7KG320000, Pavir.5KG723100, Pavir.9KG205100, Pavir.J095300, Pavir.6NG339200, Pavir.9NG753000, Pavir.2NG622000, Pavir.6NG340600, Pavir.1NG342800, Pavir.3KG082600, Pavir.9KG252900, Pavir.1NG536800, Pavir.1KG499800, Pavir.7NG190900, Pavir.6KG173400, Pavir.5NG198000, Pavir.5NG587500, Pavir.9NG278500, Pavir.5NG191100, Pavir.2KG515700, Pavir.7KG076600, Pavir.1KG159800, Pavir.9KG065400, Pavir.3KG213900, Pavir.9NG564700,
Pavir.J441100, Pavir.9KG226200, Pavir.5KG715100, Pavir.7KG136100, Pavir.4NG104100, Pavir.9KG112500, Pavir.4NG252000, Pavir.6NG181600, Pavir.5NG516800, Pavir.5KG692300, Pavir.5KG483300, Pavir.9NG613700, Pavir.6NG264800, Pavir.9KG469300, Pavir.2NG253300, Pavir.2KG380700, Pavir.7NG444300, Pavir.1KG415600, Pavir.2NG049000, Pavir.9KG348800, Pavir.1KG538800, Pavir.1NG411300, Pavir.6NG339800, Pavir.5NG644900, Pavir.J401300,
Pavir.1NG064500, Pavir.4NG135500, Pavir.3KG401700, Pavir.5NG397000, Pavir.6NG155200, Pavir.1KG120100, Pavir.1NG382400, Pavir.1KG218300, Pavir.9NG830000, Pavir.J104900, Pavir.3NG040400, Pavir.9KG648800, Pavir.7NG259700, Pavir.J539600, Pavir.9NG442600, Pavir.5NG623800, Pavir.9NG017000, Pavir.6NG335900, Pavir.6KG248300, Pavir.1NG516000, Pavir.5KG614300, Pavir.1KG511100, Pavir.1KG270600, Pavir.2NG603500, Pavir.9KG164400,
Pavir.3KG544100, Pavir.6NG331300, Pavir.5KG409100, Pavir.9KG470800, Pavir.4KG020200, Pavir.1KG555000, Pavir.8KG217900, Pavir.7NG196300, Pavir.5KG691900, Pavir.1KG264100, Pavir.9KG115800, Pavir.1NG043200, Pavir.1NG477200, Pavir.3NG059800, Pavir.7KG139900, Pavir.3KG298100, Pavir.9KG181100, Pavir.9NG841600, Pavir.7NG189100, Pavir.J290900, Pavir.2NG448500, Pavir.9NG117600, Pavir.5NG366500, Pavir.J425000, Pavir.8NG125900,
Pavir.4NG279300, Pavir.9KG625300, Pavir.8NG003100, Pavir.2KG566000, Pavir.8KG128600, Pavir.2KG121200, Pavir.4KG389700, Pavir.5KG114000, Pavir.7KG063900, Pavir.5NG160300, Pavir.1NG243700, Pavir.3KG548100, Pavir.5KG710300, Pavir.9NG025700, Pavir.J365100, Pavir.7NG230700, Pavir.1KG072000, Pavir.9KG456800, Pavir.2NG164600, Pavir.6NG139600, Pavir.6NG303000, Pavir.5KG713200, Pavir.5NG372600, Pavir.9KG018700, Pavir.5KG315500,
Pavir.9KG127400, Pavir.9NG105700, Pavir.J583200, Pavir.3KG211400, Pavir.2KG317800, Pavir.J408400, Pavir.5KG443100, Pavir.9KG552800, Pavir.7KG061000, Pavir.9KG413100, Pavir.9KG556400, Pavir.6KG403000, Pavir.J495500, Pavir.5NG110500, Pavir.J563700, Pavir.5NG390600, Pavir.9NG488400, Pavir.J532900, Pavir.8NG062700, Pavir.9KG055400, Pavir.4NG079800, Pavir.9NG518300, Pavir.2KG364900, Pavir.1NG261600, Pavir.6KG411800,
Pavir.7NG113500, Pavir.5NG018400, Pavir.1KG185000, Pavir.5NG171600, Pavir.9KG233100, Pavir.1NG297000, Pavir.9NG845500, Pavir.9NG528300, Pavir.6NG296500, Pavir.9NG272100, Pavir.1NG289900, Pavir.5NG506000, Pavir.J756200, Pavir.4KG020700, Pavir.5KG097900, Pavir.2KG555100, Pavir.2NG598600, Pavir.5NG154100, Pavir.J574900, Pavir.9KG211400, Pavir.J548900, Pavir.6NG206100, Pavir.9NG826900, Pavir.J425300, Pavir.2NG585500,
Pavir.1NG238300, Pavir.3KG404300, Pavir.6NG312700, Pavir.4KG107600, Pavir.J672800, Pavir.9KG207500, Pavir.9KG083800, Pavir.2NG493200, Pavir.9KG266200, Pavir.9KG478500, Pavir.7NG081300, Pavir.9KG317200, Pavir.2NG438400, Pavir.7NG335300, Pavir.6KG096900, Pavir.2KG546800, Pavir.9NG230100, Pavir.5KG460300, Pavir.6KG044000, Pavir.2NG286600, Pavir.5NG045200, Pavir.9NG054700, Pavir.5KG498800, Pavir.9KG246600, Pavir.1NG526700,
Pavir.J553300, Pavir.7KG289100, Pavir.5NG345900, Pavir.5NG622100, Pavir.1NG033100, Pavir.7KG311200, Pavir.6KG277900, Pavir.1NG115600, Pavir.5KG128900, Pavir.9NG479500, Pavir.9KG138600, Pavir.5NG454900, Pavir.9NG527300, Pavir.4NG241200, Pavir.5KG329000, Pavir.1KG492700, Pavir.1KG394000, Pavir.5KG650800, Pavir.5NG640200, Pavir.7KG236700, Pavir.5NG538700, Pavir.5NG535800, Pavir.3NG286700, Pavir.9NG571200, Pavir.9NG171800,
Pavir.5NG351600, Pavir.5KG732000, Pavir.9NG354000, Pavir.9NG669700, Pavir.J027500, Pavir.5NG603100, Pavir.9NG209700, Pavir.5KG485200, Pavir.7NG345700, Pavir.6NG138400, Pavir.9NG110300, Pavir.3KG397400, Pavir.2NG636800, Pavir.4KG018000, Pavir.9NG118600, Pavir.9NG707200, Pavir.4KG094400, Pavir.3KG346500, Pavir.5KG336600, Pavir.4KG248300, Pavir.5KG604900, Pavir.1NG139600, Pavir.9NG084300, Pavir.9NG508500, Pavir.5KG637700,
Pavir.4KG357300, Pavir.9NG779800, Pavir.2NG395800, Pavir.6NG007600, Pavir.6KG022200, Pavir.1NG537100, Pavir.9NG035000, Pavir.5KG214700, Pavir.9NG213200, Pavir.9NG366100, Pavir.3KG321100, Pavir.4NG319900, Pavir.3KG322800, Pavir.4NG037900, Pavir.9KG601600, Pavir.7NG274100, Pavir.5KG013500, Pavir.9NG751400, Pavir.9KG140300, Pavir.5NG329600, Pavir.3NG260800, Pavir.8KG045100, Pavir.9KG469200, Pavir.2NG199800, Pavir.5KG187300,
Pavir.9NG794700, Pavir.7NG276900, Pavir.1NG107100, Pavir.6NG362000, Pavir.5KG407900, Pavir.7NG345400, Pavir.J042100, Pavir.9KG030000, Pavir.5NG504600, Pavir.3KG002900, Pavir.9KG178300, Pavir.6KG276100, Pavir.1KG001600, Pavir.J337200, Pavir.2KG137000, Pavir.9KG062500, Pavir.9NG033600, Pavir.3KG505500, Pavir.9KG509000, Pavir.5NG630300, Pavir.4NG073200, Pavir.1NG075000, Pavir.9NG382300, Pavir.9NG836000, Pavir.2NG073200,
Pavir.8KG084400, Pavir.9NG268400, Pavir.4NG020800, Pavir.3KG163900, Pavir.2KG051800, Pavir.9KG571200, Pavir.1KG346500, Pavir.5KG443300, Pavir.6KG335500, Pavir.1NG439700, Pavir.5KG499800, Pavir.1NG401100, Pavir.5KG322600, Pavir.6KG415800, Pavir.6KG021100, Pavir.9NG292000, Pavir.4KG179200, Pavir.2KG437300, Pavir.5KG485300, Pavir.J267200, Pavir.4KG094300, Pavir.1KG476500, Pavir.3KG379100, Pavir.5KG390600, Pavir.6NG097200,
Pavir.J548600, Pavir.5KG696200, Pavir.2NG393800, Pavir.1NG559100, Pavir.2NG647100, Pavir.5NG123600, Pavir.6KG113400, Pavir.4NG067800, Pavir.7NG169200, Pavir.1NG231600, Pavir.7KG344500, Pavir.J381800, Pavir.J139100, Pavir.7KG176500, Pavir.9NG117100, Pavir.8KG332600, Pavir.5KG038900, Pavir.7NG237800, Pavir.1NG401000, Pavir.2NG582600, Pavir.2KG260800, Pavir.7KG333300, Pavir.1KG450300, Pavir.1NG413400, Pavir.2NG264600,
Pavir.5KG418600, Pavir.5KG213400, Pavir.3NG103500, Pavir.5NG515800, Pavir.9NG385500, Pavir.3KG053200, Pavir.9NG092000, Pavir.3KG537500, Pavir.9NG043000, Pavir.3KG279200, Pavir.5KG050800, Pavir.5KG539700, Pavir.2NG041500, Pavir.5NG030200, Pavir.6NG308100, Pavir.5KG538000, Pavir.1NG286700, Pavir.4KG279600, Pavir.1NG485000, Pavir.3KG431700, Pavir.9NG075800, Pavir.6NG180100, Pavir.7NG193700, Pavir.1NG509300, Pavir.7KG321800,
Pavir.9KG068900, Pavir.9NG602000, Pavir.9KG484100, Pavir.7NG119900, Pavir.7KG383800, Pavir.J190300, Pavir.9NG081600, Pavir.4NG112600, Pavir.1NG054800, Pavir.2NG482300, Pavir.7NG337800, Pavir.J500200, Pavir.9KG346100, Pavir.3KG077100, Pavir.5KG509700, Pavir.J229800, Pavir.J357000, Pavir.6KG280100, Pavir.1NG238800, Pavir.9NG011900, Pavir.5NG205500, Pavir.6NG046800, Pavir.9NG466300, Pavir.7NG184300, Pavir.7KG193700,
Pavir.9NG294400, Pavir.5KG612200, Pavir.2KG066400, Pavir.7KG434100, Pavir.7KG152800, Pavir.5KG220100, Pavir.3KG464900, Pavir.1KG175300, Pavir.5KG046200, Pavir.4NG033800, Pavir.6KG387700, Pavir.2KG441800, Pavir.6NG283200, Pavir.5NG024700, Pavir.J575500, Pavir.8NG256500, Pavir.5NG623900, Pavir.2NG338900, Pavir.J417000, Pavir.7NG321400, Pavir.6KG368500, Pavir.5KG482700, Pavir.9KG518900, Pavir.2NG604300, Pavir.J401800,
Pavir.4NG312600, Pavir.4KG404500, Pavir.9KG053400, Pavir.2KG063400, Pavir.1KG517400, Pavir.5KG074800, Pavir.5NG268200, Pavir.5NG206800, Pavir.3NG306000, Pavir.5NG364900, Pavir.6KG188300, Pavir.9NG717500, Pavir.9KG038700, Pavir.5NG000600, Pavir.J062700, Pavir.2NG576400, Pavir.2NG060000, Pavir.5NG007800, Pavir.7KG307300, Pavir.2KG502100, Pavir.5NG414200, Pavir.7NG173900, Pavir.J619400, Pavir.2NG599500, Pavir.3KG011100,
Pavir.2NG452800, Pavir.2KG260900, Pavir.5KG096300, Pavir.2KG390900, Pavir.7KG145200, Pavir.5KG173100, Pavir.9NG621500, Pavir.J485200, Pavir.2KG524900, Pavir.1KG200400, Pavir.J489700, Pavir.3NG130200, Pavir.2KG386500, Pavir.6KG258700, Pavir.9KG410200, Pavir.3KG185600, Pavir.J096000, Pavir.9NG580600, Pavir.2KG365300, Pavir.7KG175900, Pavir.9KG411600, Pavir.2KG068500, Pavir.6KG341800, Pavir.1KG493400, Pavir.3KG027800,
Pavir.J221400, Pavir.6KG353200, Pavir.2KG587600, Pavir.9NG470100, Pavir.1NG404400, Pavir.7NG201400, Pavir.J485100, Pavir.7NG246800, Pavir.2NG583700, Pavir.9KG200600, Pavir.9KG056400, Pavir.J221800, Pavir.4KG199400, Pavir.5KG023900, Pavir.1NG372000, Pavir.7KG333500, Pavir.9KG579700, Pavir.2NG520500, Pavir.5KG460000, Pavir.5KG280600, Pavir.5NG248500, Pavir.9KG448600, Pavir.2NG285800, Pavir.6KG304800, Pavir.6NG154200,
Pavir.9NG026000, Pavir.5NG601800, Pavir.5KG558400, Pavir.9KG346000, Pavir.9NG827800, Pavir.5KG684300, Pavir.5NG217700, Pavir.4NG287400, Pavir.3KG307000, Pavir.5KG732500, Pavir.6KG104100, Pavir.4KG002200, Pavir.5NG072700, Pavir.6NG247500, Pavir.5KG718200, Pavir.7KG259900, Pavir.5NG463600, Pavir.9NG742000, Pavir.4NG320000, Pavir.6NG236000, Pavir.5NG546300, Pavir.6NG020600, Pavir.9NG078700, Pavir.5KG011400, Pavir.3NG020300,
Pavir.5KG475100, Pavir.7KG010300, Pavir.7KG168300, Pavir.6NG284300, Pavir.1KG233500, Pavir.6NG107300, Pavir.1NG323400, Pavir.1KG296900, Pavir.2NG405400, Pavir.9NG413300, Pavir.5NG182600, Pavir.7KG158400, Pavir.4NG267600, Pavir.3KG168300, Pavir.9KG591000, Pavir.1KG513200, Pavir.9NG185500, Pavir.1KG227500, Pavir.J414000, Pavir.2KG441900, Pavir.3KG460300, Pavir.9KG038400, Pavir.2NG388300, Pavir.7NG342500, Pavir.J402600,
Pavir.6NG283700, Pavir.3KG040100, Pavir.1NG487100, Pavir.3NG079700, Pavir.5NG630500, Pavir.7KG151000, Pavir.4NG297900, Pavir.2KG117800, Pavir.5KG099100, Pavir.9NG533500, Pavir.9NG020900, Pavir.9KG116400, Pavir.9NG076000, Pavir.4NG287500, Pavir.6NG025700, Pavir.9KG225900, Pavir.J187500, Pavir.3KG567800, Pavir.3KG339600, Pavir.1NG395200, Pavir.3NG100500, Pavir.1KG474400, Pavir.9NG012400, Pavir.J207700, Pavir.8KG396700,
Pavir.9KG337000, Pavir.8NG015100, Pavir.5NG414600, Pavir.1NG238700, Pavir.6KG244100, Pavir.J487800, Pavir.3NG277000, Pavir.3NG234700, Pavir.2KG580000, Pavir.1NG414400, Pavir.1NG178200, Pavir.7KG140200, Pavir.7NG230800, Pavir.9KG457800, Pavir.5KG217000, Pavir.1NG221700, Pavir.6KG298900, Pavir.5NG132100, Pavir.9NG163600, Pavir.4NG137500, Pavir.3KG244100, Pavir.2NG643500, Pavir.5NG634600, Pavir.9NG141000, Pavir.9KG636200,
Pavir.9KG020700, Pavir.5NG381800, Pavir.9NG243400, Pavir.6NG001400, Pavir.4NG242800, Pavir.5KG267600, Pavir.1KG541600, Pavir.9NG056300, Pavir.5NG332500, Pavir.2NG475500, Pavir.5KG188000, Pavir.8KG013100, Pavir.2NG449200, Pavir.2NG385000, Pavir.8NG129500, Pavir.9NG533600, Pavir.3NG148900, Pavir.1KG032200, Pavir.5NG150400, Pavir.5NG493300, Pavir.3KG309700, Pavir.4KG245900, Pavir.1KG265100, Pavir.5KG710400, Pavir.9NG819500,
Pavir.2KG399600, Pavir.2NG090600, Pavir.2NG113600, Pavir.1NG523100, Pavir.5NG490000, Pavir.1NG124500, Pavir.7NG144200, Pavir.4NG233200, Pavir.5NG155300, Pavir.9KG205700, Pavir.5NG107600, Pavir.2NG490100, Pavir.4KG054100, Pavir.5NG423300, Pavir.7NG341500, Pavir.5KG210600, Pavir.9KG053200, Pavir.6NG076600, Pavir.4NG146700, Pavir.7KG137700, Pavir.9NG215100, Pavir.5NG606000, Pavir.9KG339700, Pavir.7KG067400, Pavir.2KG162300,
Pavir.3NG283400, Pavir.J090600, Pavir.7KG175100, Pavir.4KG232100, Pavir.2NG576000, Pavir.2KG286800, Pavir.9NG404800, Pavir.9KG234000, Pavir.3KG424900, Pavir.4NG277100, Pavir.9NG001600, Pavir.2KG010700, Pavir.4NG243000, Pavir.6KG311600, Pavir.5KG273000, Pavir.5NG405600, Pavir.2KG327800, Pavir.9KG224000, Pavir.5KG013600, Pavir.J435100, Pavir.J269400, Pavir.5KG390800, Pavir.7KG113500, Pavir.7KG162700, Pavir.8NG014300,
Pavir.8NG125200, Pavir.7KG334000, Pavir.8NG072700, Pavir.2NG163400, Pavir.5KG453700, Pavir.8KG310500, Pavir.2KG575100, Pavir.9NG368200, Pavir.9NG307300, Pavir.J112100, Pavir.5NG561600, Pavir.6NG035200, Pavir.8KG087700, Pavir.J504900, Pavir.9KG521000, Pavir.9NG382700, Pavir.5NG339200, Pavir.J535500, Pavir.9KG540000, Pavir.4NG145900, Pavir.6NG172900, Pavir.2NG550600, Pavir.5NG295900, Pavir.7KG347400, Pavir.6NG239400,
Pavir.9NG429300, Pavir.9NG804100, Pavir.2KG279300, Pavir.5KG414200, Pavir.7KG178900, Pavir.5KG053300, Pavir.5NG424000, Pavir.J520400, Pavir.9KG087100, Pavir.1NG058000, Pavir.J562800, Pavir.8NG100500, Pavir.3NG212300, Pavir.7NG345500, Pavir.9NG740500, Pavir.6NG283900, Pavir.4NG070100, Pavir.J402700, Pavir.1NG133200, Pavir.2KG445400, Pavir.4NG337400, Pavir.J403400, Pavir.3KG457900, Pavir.2KG114300, Pavir.6KG269100,
Pavir.5KG044100, Pavir.7NG278000, Pavir.2KG003400, Pavir.5KG627900, Pavir.5NG045900, Pavir.7KG258400, Pavir.J708400, Pavir.4NG291300, Pavir.J503500, Pavir.8NG098000, Pavir.3KG357100, Pavir.5NG276900, Pavir.3NG264800, Pavir.2NG488400, Pavir.9KG173400, Pavir.5KG135600, Pavir.J038500, Pavir.1NG299100, Pavir.9NG132700, Pavir.4KG221300, Pavir.5KG058400, Pavir.J336000, Pavir.9KG099500, Pavir.2NG606700, Pavir.J038100,
Pavir.5KG096400, Pavir.2NG582700, Pavir.5KG771100, Pavir.9NG228700, Pavir.J296000, Pavir.6KG305200, Pavir.5KG154600, Pavir.9NG456400, Pavir.6KG035400, Pavir.9KG583400, Pavir.J471000, Pavir.2NG157300, Pavir.2NG622200, Pavir.1NG004000, Pavir.9NG124100, Pavir.9KG084600, Pavir.2NG284100, Pavir.3KG055200, Pavir.2NG210400, Pavir.7KG388200, Pavir.5NG154500, Pavir.J181800, Pavir.5NG554500, Pavir.3KG554200, Pavir.5NG384100,
Pavir.5KG153100, Pavir.1NG561000, Pavir.1KG186700, Pavir.5KG246900, Pavir.8KG010400, Pavir.5NG103300, Pavir.2KG139200, Pavir.1KG174000, Pavir.5KG643200, Pavir.9NG200700, Pavir.7KG072500, Pavir.5KG389600, Pavir.1NG262700, Pavir.3KG182300, Pavir.3NG172800, Pavir.5KG725000, Pavir.5KG097300, Pavir.4NG027100, Pavir.5KG063600, Pavir.9KG164000, Pavir.7KG281100, Pavir.6NG046700, Pavir.8NG226400, Pavir.4NG072700, Pavir.6KG376200,
Pavir.5KG428900, Pavir.7NG214000, Pavir.1KG534300, Pavir.3KG209800, Pavir.4NG186200, Pavir.3KG262100, Pavir.1NG062100, Pavir.5KG475400, Pavir.4NG240300, Pavir.5KG666600, Pavir.5NG135400, Pavir.5KG698400, Pavir.3KG549100, Pavir.9KG582200, Pavir.7KG201400, Pavir.3KG132500, Pavir.7KG347700, Pavir.9KG497400, Pavir.7KG434200, Pavir.J587500, Pavir.3KG289300, Pavir.3KG263100, Pavir.6KG127600, Pavir.5KG484100, Pavir.1NG477000,
Pavir.1NG476300, Pavir.6KG281000, Pavir.2KG100900, Pavir.J513500, Pavir.6KG046700, Pavir.9NG491700, Pavir.1NG561600, Pavir.4KG019700, Pavir.1KG014500, Pavir.9KG352700, Pavir.5KG556400, Pavir.8NG051100, Pavir.4NG091200, Pavir.9NG168700, Pavir.4NG196400, Pavir.1KG094100, Pavir.9NG827000, Pavir.1NG421900, Pavir.5NG329500, Pavir.2KG371600, Pavir.3KG074100, Pavir.2NG034100, Pavir.5KG198000, Pavir.2NG593100, Pavir.2NG489600,
Pavir.1NG047500, Pavir.5NG598100, Pavir.1NG536700, Pavir.5NG028100, Pavir.6KG344000, Pavir.3KG559700, Pavir.8NG067600, Pavir.6NG164500, Pavir.1KG284600, Pavir.7KG146700, Pavir.7KG187400, Pavir.9NG613300, Pavir.7KG206500, Pavir.1NG218100, Pavir.9KG057400, Pavir.4KG241700, Pavir.5NG464400, Pavir.6KG094000, Pavir.1NG197600, Pavir.2KG357000, Pavir.9KG126000, Pavir.5KG046300, Pavir.6NG052600, Pavir.3NG223900, Pavir.9KG440400,
Pavir.6KG415000, Pavir.2NG638300, Pavir.7NG178000, Pavir.2NG626800, Pavir.2KG243400, Pavir.3NG233100, Pavir.9KG563900, Pavir.J467800, Pavir.2NG389700, Pavir.2KG402500, Pavir.9KG589800, Pavir.2NG638700, Pavir.5KG778000, Pavir.1NG383100, Pavir.6NG119800, Pavir.4KG045300, Pavir.2NG029800, Pavir.4NG338300, Pavir.8KG004100, Pavir.2KG436900, Pavir.1NG494700, Pavir.1NG047600, Pavir.5NG565400, Pavir.6KG306100, Pavir.2NG200300,
Pavir.9KG064400, Pavir.5NG591000, Pavir.2NG087900, Pavir.3KG061900, Pavir.3NG046100, Pavir.1KG504500, Pavir.4NG065500, Pavir.1NG033900, Pavir.7KG394500, Pavir.9NG682100, Pavir.1NG121500, Pavir.2NG239200, Pavir.3KG487700, Pavir.7KG059700, Pavir.4KG300300, Pavir.5KG266200, Pavir.9NG341100, Pavir.3KG301400, Pavir.3KG519900, Pavir.1KG117300, Pavir.9NG220800, Pavir.1NG278200, Pavir.5NG557700, Pavir.4NG016700, Pavir.3NG206000,
Pavir.9NG170500, Pavir.9KG285500, Pavir.6KG068700, Pavir.9NG042900, Pavir.3NG262000, Pavir.7NG321700, Pavir.4KG045200, Pavir.8NG277000, Pavir.3KG297400, Pavir.2KG575200, Pavir.9NG460600, Pavir.6NG084400, Pavir.9KG426200, Pavir.5KG556900, Pavir.3KG122800, Pavir.2NG520600, Pavir.6KG336100, Pavir.9NG637800, Pavir.9NG532300, Pavir.4NG223900, Pavir.9NG052300, Pavir.4NG187900, Pavir.9KG026200, Pavir.7KG380100, Pavir.1KG037600,
Pavir.5KG702800, Pavir.9KG487400, Pavir.2KG268900, Pavir.3KG275500, Pavir.1NG121300, Pavir.6NG317600, Pavir.J086300, Pavir.5KG003900, Pavir.9KG540500, Pavir.J483900, Pavir.5KG061300, Pavir.1KG314600, Pavir.4KG084600, Pavir.3KG093400, Pavir.4NG098600, Pavir.3KG120300, Pavir.2KG284600, Pavir.2KG541300, Pavir.1NG024700, Pavir.1NG187700, Pavir.5KG031600, Pavir.2NG588900, Pavir.7NG029300, Pavir.9KG273700, Pavir.J559500,
Pavir.7KG361500, Pavir.7KG049900, Pavir.7NG362600, Pavir.4KG051300, Pavir.9KG496900, Pavir.9KG621800, Pavir.4KG385700, Pavir.6KG026700, Pavir.5KG317900, Pavir.9NG696900, Pavir.9NG287400, Pavir.5KG684600, Pavir.2NG323600, Pavir.3KG106800, Pavir.3NG153300, Pavir.2KG463400, Pavir.5NG605900, Pavir.7NG226900, Pavir.5NG634700, Pavir.8NG169400, Pavir.7KG162800, Pavir.8NG197800, Pavir.1NG423000, Pavir.9KG109300, Pavir.5NG469700,
Pavir.1NG106300, Pavir.3KG105800, Pavir.9NG818500, Pavir.5KG627700, Pavir.6NG129500, Pavir.1KG515400, Pavir.6KG322000, Pavir.9NG615100, Pavir.6KG312400, Pavir.3KG446800, Pavir.9NG277700, Pavir.5NG053900, Pavir.5NG046300, Pavir.1KG543600, Pavir.5KG444300, Pavir.5KG706500, Pavir.2NG590900, Pavir.5KG291500, Pavir.2NG302800, Pavir.5KG730100, Pavir.9KG635700, Pavir.7NG041600, Pavir.9KG431900, Pavir.9NG346400, Pavir.3NG282700,
Pavir.9KG053000, Pavir.9NG807100, Pavir.2NG558700, Pavir.8NG195100, Pavir.5KG411300, Pavir.5NG384400, Pavir.5NG127800, Pavir.5KG623200, Pavir.9NG714400, Pavir.1NG560600, Pavir.6KG224600, Pavir.3KG276600, Pavir.9NG112800, Pavir.2NG593800, Pavir.5NG200700, Pavir.9KG414100, Pavir.9NG253300, Pavir.1NG377600, Pavir.2KG496000, Pavir.2KG570100, Pavir.4KG402000, Pavir.3KG322900, Pavir.9KG497200, Pavir.7KG374900, Pavir.1KG519500,
Pavir.8KG009400, Pavir.5KG724600, Pavir.9KG222100, Pavir.1KG401500, Pavir.5KG030900, Pavir.3NG309900, Pavir.2KG219400, Pavir.9NG782400, Pavir.J162700, Pavir.9NG712300, Pavir.7KG371600, Pavir.9NG135500, Pavir.J335900, Pavir.5KG614400, Pavir.9KG098300, Pavir.2NG595000, Pavir.J440700, Pavir.7NG229900, Pavir.J077500, Pavir.9KG125900, Pavir.5KG428500, Pavir.7KG274200, Pavir.5KG647900, Pavir.5NG585600, Pavir.5NG208100,
Pavir.3KG060000, Pavir.5KG232500, Pavir.5KG250900, Pavir.9KG074700, Pavir.3NG218100, Pavir.5NG084900, Pavir.1NG342900, Pavir.9KG646800, Pavir.2KG303900, Pavir.3KG404700, Pavir.5NG281000, Pavir.7NG363300, Pavir.5NG018800, Pavir.7NG199800, Pavir.9NG408300, Pavir.5NG423200, Pavir.7NG019300, Pavir.1KG119800, Pavir.8NG118300, Pavir.4NG087100, Pavir.7NG323300, Pavir.6KG343200, Pavir.6NG317500, Pavir.4KG246400, Pavir.9NG300900,
Pavir.9KG506400, Pavir.9KG589900, Pavir.3NG190100, Pavir.9KG247800, Pavir.6KG034600, Pavir.9KG566500, Pavir.J531100, Pavir.9KG603200, Pavir.9KG074300, Pavir.3KG157000, Pavir.4KG269400, Pavir.3KG548600, Pavir.6NG314700, Pavir.9KG291100, Pavir.9NG670800, Pavir.J546300, Pavir.5NG271700, Pavir.8NG271300, Pavir.9NG849400, Pavir.5KG463000, Pavir.2NG596100, Pavir.3NG074300, Pavir.1KG099600, Pavir.5KG175300, Pavir.9KG026900,
Pavir.2KG100100, Pavir.1KG037900, Pavir.3NG010400, Pavir.9NG691900, Pavir.3KG114500, Pavir.3KG542500, Pavir.9NG487600, Pavir.6NG337600, Pavir.9KG635600, Pavir.5KG556800, Pavir.2NG464300, Pavir.7NG448800, Pavir.6KG025500, Pavir.1NG179100, Pavir.3KG119400, Pavir.1KG515600, Pavir.9KG043500, Pavir.4KG020100, Pavir.5KG542700, Pavir.2KG364500, Pavir.9KG092300, Pavir.5NG371800, Pavir.5KG197900, Pavir.8KG044800, Pavir.3NG226000,
Pavir.5KG326800, Pavir.6KG387400, Pavir.1KG451500, Pavir.1KG069400, Pavir.1NG094300, Pavir.3KG179700, Pavir.9KG385900, Pavir.9KG621000, Pavir.9NG011600, Pavir.1NG236500, Pavir.5KG603600, Pavir.J425900, Pavir.2NG181500, Pavir.J560100, Pavir.8NG012700, Pavir.7NG029600, Pavir.9KG434600, Pavir.6NG267900, Pavir.5NG359300, Pavir.4NG245900, Pavir.7NG053400, Pavir.4NG176700, Pavir.J712300, Pavir.5KG289000, Pavir.8NG032800,
Pavir.2KG467400, Pavir.6KG273300, Pavir.5NG560400, Pavir.4NG165100, Pavir.2NG622100, Pavir.J185600, Pavir.9NG074700, Pavir.2KG456300, Pavir.5NG582400, Pavir.9NG592600, Pavir.3KG280700, Pavir.7KG025900, Pavir.J075600, Pavir.9KG109200, Pavir.3KG148200, Pavir.2NG283700, Pavir.5NG330100, Pavir.1KG080800, Pavir.9NG243000, Pavir.3KG006800, Pavir.6KG139000, Pavir.6NG341200, Pavir.J510000, Pavir.9NG804800, Pavir.2NG431800,
Pavir.5NG507600, Pavir.3NG150900, Pavir.1KG468000, Pavir.1NG388000, Pavir.9KG169100, Pavir.5NG095500, Pavir.5KG012900, Pavir.1NG178300, Pavir.9NG692000, Pavir.7NG441000, Pavir.5KG494500, Pavir.5NG204800, Pavir.8KG177900, Pavir.6KG326900, Pavir.1NG516600, Pavir.6KG352600, Pavir.5KG395400, Pavir.2NG047100, Pavir.4KG305600, Pavir.6KG337400, Pavir.2KG176100, Pavir.2NG148400, Pavir.2NG352400, Pavir.2KG531300, Pavir.7KG379800,
Pavir.5NG188300, Pavir.5NG604900, Pavir.5KG036600, Pavir.2KG506500, Pavir.9KG497600, Pavir.3NG241800, Pavir.2NG165300, Pavir.9KG634600, Pavir.2KG453500, Pavir.9NG637300, Pavir.1NG515300, Pavir.9KG496000, Pavir.J072600, Pavir.7NG319600, Pavir.8NG152800, Pavir.9NG135600, Pavir.2KG460600, Pavir.6NG105500, Pavir.9KG187500, Pavir.6KG397900, Pavir.8KG155400, Pavir.2KG534800, Pavir.8KG005800, Pavir.3NG283100, Pavir.9KG237300,
Pavir.9NG203700, Pavir.7KG416900, Pavir.9KG285200, Pavir.1KG031600, Pavir.5NG603000, Pavir.2NG204900, Pavir.2KG420100, Pavir.4NG165200, Pavir.3NG002000, Pavir.1KG176000, Pavir.2KG192400, Pavir.3KG335300, Pavir.J547200, Pavir.1KG021400, Pavir.3KG514200, Pavir.9NG728200, Pavir.7NG340200, Pavir.9NG222900, Pavir.2KG489500, Pavir.J426000, Pavir.8KG026900, Pavir.4NG281400, Pavir.3KG189000, Pavir.8KG027600, Pavir.3KG096200,
Pavir.J106600, Pavir.6KG082500, Pavir.1KG364400, Pavir.5KG186600, Pavir.2NG595200, Pavir.3KG381500, Pavir.1NG421500, Pavir.1NG026400, Pavir.9KG128700, Pavir.2KG161200, Pavir.6NG317000, Pavir.9KG017300, Pavir.7NG426900, Pavir.2KG118800, Pavir.5KG093600, Pavir.9KG589000, Pavir.2NG642600, Pavir.6NG034400, Pavir.7KG432800, Pavir.5NG122700, Pavir.2NG451200, Pavir.2NG211300, Pavir.7KG294200, Pavir.3KG048600, Pavir.5KG147200,
Pavir.9NG056100, Pavir.9NG045200, Pavir.1KG072800, Pavir.5NG556900, Pavir.3KG281200, Pavir.6NG033900, Pavir.5KG212100, Pavir.2KG043000, Pavir.6NG271600, Pavir.5NG575400, Pavir.5NG106300, Pavir.1NG419500, Pavir.J267600, Pavir.9NG167600, Pavir.9KG500300, Pavir.8KG134500, Pavir.5KG662700, Pavir.9NG746000, Pavir.9KG549800, Pavir.4NG019600, Pavir.1KG003000, Pavir.3KG035100, Pavir.3KG242300, Pavir.7KG146500, Pavir.5KG300100,
Pavir.9KG066400, Pavir.J603600, Pavir.5KG485000, Pavir.2NG244100, Pavir.9KG132400, Pavir.5KG177800, Pavir.3KG275600, Pavir.1NG005800, Pavir.J393600, Pavir.8KG177800, Pavir.5KG052000, Pavir.5KG684500, Pavir.8NG040900, Pavir.4NG033600, Pavir.8KG067000, Pavir.9NG097300
